# Selenocompound metabolism - Shewanella halotolerans
KEGG pathway shao00450
Organism: Shewanella halotolerans (Prokaryotes > Bacteria > other Gammaproteobacteria > Shewanella)
The steps and any description are KEGG's general ones. This genome's genes are matched to them by orthology.
Only part of this genome's gene assignments is listed here.
Class: Metabolism > Metabolism of other amino acids

Reactions:
* L-Selenocysteine => L-Alanine + Hydrogen selenide. L-Selenocysteine + Reduced acceptor <=> Hydrogen selenide + L-Alanine + Acceptor (R03599, EC 4.4.1.16). Catalysed by cysteine desulfurase / selenocysteine lyase: K0H81_03810.
* Hydrogen selenide => Selenophosphoric acid. ATP + Hydrogen selenide + H2O <=> AMP + Selenophosphoric acid + Orthophosphate (R03595, EC 2.7.9.3). Catalysed by selenide, water dikinase: selD (K0H81_00670).
* Selenate => Adenylyl selenate. ATP + Selenate <=> Diphosphate + Adenylyl selenate (R04929, EC 2.7.7.4). Catalysed by sulfate adenylyltransferase subunit 1: cysN (K0H81_12930); sulfate adenylyltransferase subunit 2: cysD (K0H81_12935).
* L-Selenocysteine => L-Selenocystathionine. O-Phosphorylhomoserine + L-Selenocysteine <=> L-Selenocystathionine + Orthophosphate (R04944, EC 2.5.1.48). Catalysed by cystathionine gamma-synthase: metB (K0H81_02690).
* L-Selenocystathionine => Selenohomocysteine. L-Selenocystathionine + H2O <=> Selenohomocysteine + Ammonia + Pyruvate (R04941, EC 4.4.1.13). Catalysed by cysteine-S-conjugate beta-lyase: K0H81_10850.
* Selenohomocysteine => L-Selenomethionine. Selenohomocysteine + 5-Methyltetrahydropteroyltri-L-glutamate <=> L-Selenomethionine + Tetrahydropteroyltri-L-glutamate (R09365, EC 2.1.1.13, 2.1.1.14). Catalysed by 5-methyltetrahydrofolate--homocysteine methyltransferase: metH (K0H81_03685); 5-methyltetrahydropteroyltriglutamate--homocysteine methyltransferase: metE (K0H81_04645).
* L-Selenomethionine => Methaneselenol. L-Selenomethionine + H2O <=> Methaneselenol + Ammonia + 2-Oxobutanoate (R04770, EC 4.4.1.11). Catalysed by methionine-gamma-lyase: megL (K0H81_07185).
* L-Selenomethionine => Selenomethionyl-tRNA(Met). ATP + L-Selenomethionine + tRNA(Met) <=> AMP + Diphosphate + Selenomethionyl-tRNA(Met) (R04773, EC 6.1.1.10). Catalysed by methionyl-tRNA synthetase: metG (K0H81_11985).
* L-Selenocysteine => L-Selenocystathionine. O-Succinyl-L-homoserine + L-Selenocysteine <=> L-Selenocystathionine + Succinate (R04946, EC 2.5.1.48). Catalysed by cystathionine gamma-synthase: metB.
* Selenite => Hydrogen selenide. Hydrogen selenide + 3 NADP+ + 3 H2O <=> Selenite + 3 NADPH + 5 H+ (R03596, EC 1.8.1.9). Catalysed by thioredoxin reductase (NADPH): trxB (K0H81_09580).
* Methylselenic acid => Methaneselenol. 2 NADPH + 2 H+ + Methylselenic acid <=> 2 NADP+ + 2 H2O + Methaneselenol (R09372, EC 1.8.1.9). Catalysed by thioredoxin reductase (NADPH): trxB.
